Organism: Bacteroides faecalis. Proteins placed by automatic annotation (unreviewed entries).

Sub-pathway: 3-deoxy-D-manno-octulosonate from D-ribulose 5-phosphate
Step 2 of 3: 3-deoxy-8-phosphooctulonate synthase (EC 2.5.1.55). Genes: KGMB02408_11940 (A0A401LRX8)
  D-arabinose 5-phosphate + phosphoenolpyruvate + H2O = 3-deoxy-alpha-D-manno-2-octulosonate-8-phosphate + phosphate [RHEA:14053]

Pathway: 3-deoxy-D-manno-octulosonate biosynthesis (carbohydrate biosynthesis) in Bacteroides faecalis.
